(S)-3-hydroxy-3-methylglutaryl-CoA degradation in Paraburkholderia monticola

Class: Metabolic intermediate metabolism. Proteins placed by automatic annotation (unreviewed entries).

Sub-pathway: acetoacetate from (S)-3-hydroxy-3-methylglutaryl-CoA
Step 1 of 1: hydroxymethylglutaryl-CoA lyase (EC 4.1.3.4). Genes: CI15_10245 (A0A149PUF3), CI15_07285 (A0A149PY22)
  (3S)-3-hydroxy-3-methylglutaryl-CoA = acetoacetate + acetyl-CoA [RHEA:24404]
